Protein biosynthesis > organelle machinery > mitochondrial ribosome > small ribosomal subunit proteome > component mtRPS10
Fragaria vesca, MapMan bin assignment (PLAZA 5.0)

Identifier: 17.7.1.2.8
Parent bin: Protein biosynthesis > organelle machinery > mitochondrial ribosome > small ribosomal subunit proteome

Genes assigned to this bin (1):
- FvH4_7g02510
